Organism: Massilia putida 6NM-7, genome GCF_001941825.1 (Betaproteobacteria); 2 of 2 orthologous groups of one pathway present.

- AceA, Isocitrate lyase (COG2224; EC 4.1.3.1): BVG12_RS09235 (WP_075796274.1, 526 aa), BVG12_RS10230 (WP_075792301.1, 432 aa)
  D-threo-isocitrate = glyoxylate + succinate
- AceB, Malate synthase (COG2225; EC 2.3.3.9): BVG12_RS02920 (WP_075791112.1, 529 aa)
  glyoxylate + acetyl-CoA + H2O = (S)-malate + CoA + H(+)

Pathway or system: TCA cycle, glyoxylate bypass.
